Triacylglycerol biosynthesis in Umezawaea tangerina

Class: Glycerolipid metabolism. Proteins placed by automatic annotation (unreviewed entries).

Member: diacylglycerol O-acyltransferase (EC 2.3.1.20). Genes: CLV43_11067 (A0A2T0SV15), CLV43_106437 (A0A2T0T4U6), CLV43_103629 (A0A2T0TDZ4)
  an acyl-CoA + a 1,2-diacyl-sn-glycerol = a triacyl-sn-glycerol + CoA [RHEA:10868]
